L-ascorbate biosynthesis in Tetradesmus obliquus

Class: Cofactor biosynthesis. Proteins placed by automatic annotation (unreviewed entries).

Other members. Genes: BQ4739_LOCUS2084 (A0A383V8R9), BQ4739_LOCUS8360 (A0A383VTE1), BQ4739_LOCUS14169 (A0A383W8D4), BQ4739_LOCUS14165 (A0A383W902), BQ4739_LOCUS15594 (A0A383WCE7), BQ4739_LOCUS17412 (A0A383WHX7), BQ4739_LOCUS18080 (A0A383WJU9), BQ4739_LOCUS19563 (A0A383WPT6)
